Organism: Eucalyptus grandis
Source: MapMan bin assignment (MapMan 3, Phytozome 201)

Genes assigned to this bin (1):
- propyl gallate

MapMan bin: secondary metabolism > unspecified
Identifier: 16.99.1018
Parent bin: secondary metabolism > unspecified
